Protein ubiquitination in Corythaeola cristata

Class: Protein modification. Proteins placed by automatic annotation (unreviewed entries).

Member: small monomeric GTPase (EC 3.6.5.2). Genes: Rab40b (CORCRI_R04346, A0A851LGA9), Rab40c (CORCRI_R01703, A0A851LVF0)
  GTP + H2O = GDP + phosphate + H(+) [RHEA:19669]
Other members. Genes: Klhl22 (CORCRI_R11449, A0A851L5H7), Rnf146 (CORCRI_R06710, A0A851L5N9), Klhl25 (CORCRI_R07679, A0A851L713), Cish (CORCRI_R04516, A0A851L7P2), Mib2 (CORCRI_R08907, A0A851L7Q2), Mkrn1_0 (CORCRI_R09130, A0A851L8G0), Sh3rf3 (CORCRI_R04557, A0A851L8T1), Rnf152 (CORCRI_R05005, A0A851L9M3), Ube4b (CORCRI_R10144, A0A851L9P1), Spsb1 (CORCRI_R06361, A0A851L9U8), Smurf1 (CORCRI_R07738, A0A851L9Z5), Klhl36 (CORCRI_R00356, A0A851LA29), Dtx3l_0 (CORCRI_R11481, A0A851LA37), Asb13 (CORCRI_R04555, A0A851LA39), Uhrf1 (CORCRI_R09047, A0A851LBJ0), Nedd4l_0 (CORCRI_R01664, A0A851LC37), Siah3 (CORCRI_R00830, A0A851LCL3), Socs1_1 (CORCRI_R03370, A0A851LDA9), March4 (CORCRI_R12178, A0A851LDU3), Rad18 (CORCRI_R07986, A0A851LED1), Asb4 (CORCRI_R01107, A0A851LEN6), Asb1 (CORCRI_R12132, A0A851LFQ9), Asb12 (CORCRI_R00375, A0A851LG79), Asb2 (CORCRI_R09628, A0A851LGI0), Kctd21 (CORCRI_R04310, A0A851LGN8), Fbxo25 (CORCRI_R07054, A0A851LGP7), Asb11 (CORCRI_R09242, A0A851LH50), Klhl3 (CORCRI_R00574, A0A851LI62), Fbxo31 (CORCRI_R10354, A0A851LIA0), Znrf3 (CORCRI_R08036, A0A851LIC7), Asb9 (CORCRI_R09241, A0A851LIR8), Traf6 (CORCRI_R09513, A0A851LIU5), Klhl17 (CORCRI_R06880, A0A851LJ01), Asb18 (CORCRI_R00698, A0A851LKA0), Siah1 (CORCRI_R08510, A0A851LKF0), Klhl15 (CORCRI_R04851, A0A851LKI6), Spop (CORCRI_R11814, A0A851LKT2), March11 (CORCRI_R12713, A0A851LL33), Rnf20 (CORCRI_R05724, A0A851LLU7), Rnf138 (CORCRI_R08679, A0A851LM89), Tulp4 (CORCRI_R09911, A0A851LNX7), Mylip (CORCRI_R08383, A0A851LNX9), Fbxo5 (CORCRI_R09611, A0A851LPP7), Smurf2 (CORCRI_R03966, A0A851LQ51), Rnf185 (CORCRI_R06892, A0A851LR06), Socs5 (CORCRI_R10628, A0A851LR51), Tiparp (CORCRI_R06762, A0A851LRZ6), Anapc16 (CORCRI_R07292, A0A851LSF3), Anapc5 (CORCRI_R06771, A0A851LSQ5), Rnf182_0 (CORCRI_R09700, A0A851LSW3), Mib1 (CORCRI_R07233, A0A851LSZ9), Socs7 (CORCRI_R04824, A0A851LT34), Rnf166 (CORCRI_R00434, A0A851LT51), Cul5 (CORCRI_R11841, A0A851LU82), Asb5 (CORCRI_R02050, A0A851LUL5), Asb10 (CORCRI_R07074, A0A851LUQ9), Rnf2 (CORCRI_R10584, A0A851LUU9), Cblb (CORCRI_R02393, A0A851LUY2), Rbck1 (CORCRI_R02269, A0A851LV29), Rnf41_1 (CORCRI_R03375, A0A851LVG4), Asb14 (CORCRI_R04352, A0A851LWM0), Fbxo32 (CORCRI_R04566, A0A851LWZ9), Cbl (CORCRI_R07188, A0A851LX62), Rnf182_1 (CORCRI_R01893, A0A851LXV8), Nmi_1 (CORCRI_R13317, A0A851LXX8), Fbxo45 (CORCRI_R02168, A0A851LXY8), Rnf43 (CORCRI_R04530, A0A851LXY9), Socs6 (CORCRI_R11016, A0A851LYS3), Anapc2 (CORCRI_R03257, A0A851LZJ5), Dtx3l_1 (CORCRI_R11722, A0A851LZX6), Ubac1 (CORCRI_R07532, A0A851M047), Ltn1 (CORCRI_R11232, A0A851M065), Ddb1 (CORCRI_R03268, A0A851M1S2), Dtx4 (CORCRI_R04822, A0A851M2G8), Socs4 (CORCRI_R08393, A0A851M3L2), Siah2 (CORCRI_R08635, A0A851M4S5), Prpf19 (CORCRI_R12371, A0A851M5H4), Asb6 (CORCRI_R03486, A0A851M643), Ube4a (CORCRI_R06057, A0A851M6P4)
